TCA cycle in Caldisphaera lagunensis DSM 15908

Genome GCF_000317795.1 (Crenarchaeota); 11 of 16 orthologous groups present.

- GltA, Citrate synthase (COG0372; EC 2.3.3.16): CALAG_RS04305 (WP_015232521.1, 410 aa)
  oxaloacetate + acetyl-CoA + H2O = citrate + CoA + H(+)
- AcnA, Aconitase A (COG1048; EC 4.2.1.3): CALAG_RS03150 (WP_157463176.1, 897 aa)
  citrate = D-threo-isocitrate
- Icd, Isocitrate dehydrogenase (COG0538; EC 1.1.1.42): CALAG_RS03795 (WP_015232419.1, 421 aa)
  D-threo-isocitrate + NADP(+) = 2-oxoglutarate + CO2 + NADPH
- SucD, Succinyl-CoA synthetase, alpha subunit (COG0074; EC 6.2.1.5): CALAG_RS02355 (WP_015232145.1, 293 aa)
  succinate + ATP + CoA = succinyl-CoA + ADP + phosphate
- SucC, Succinyl-CoA synthetase, beta subunit (COG0045; EC 6.2.1.5): CALAG_RS02350 (WP_015232144.1, 377 aa)
  succinate + ATP + CoA = succinyl-CoA + ADP + phosphate
- SdhA, Succinate dehydrogenase, flavoprotein subunit (COG1053; EC 1.3.5.1): CALAG_RS01515 (WP_015231988.1, 583 aa), CALAG_RS04765 (WP_015232601.1, 583 aa), CALAG_RS04810 (WP_015232610.1, 580 aa)
  a quinone + succinate = fumarate + a quinol
- SdhB/FrdB, Succinate dehydrogenase, Fe-S protein subunit (COG0479; EC 1.3.5.1): CALAG_RS04780 (WP_015232604.1, 302 aa), CALAG_RS04825 (WP_015232613.1, 253 aa)
  a quinone + succinate = fumarate + a quinol
- TtdA, Fumarate hydratase class I, N-terminal domain (COG1951; EC 4.2.1.2): CALAG_RS04235 (WP_015232507.1, 304 aa)
  (S)-malate = fumarate + H2O
- FumA, Fumarate hydratase class I, C-terminal domain (COG1838; EC 4.2.1.2): CALAG_RS04240 (WP_015232508.1, 205 aa)
  (S)-malate = fumarate + H2O
- FumC, Fumarase hydratase, class II (COG0114; EC 4.2.1.2): CALAG_RS04280 (WP_015232516.1, 448 aa)
  (S)-malate = fumarate + H2O
- Mdh, Malate dehydrogenase (COG0039; EC 1.1.1.37): CALAG_RS06075 (WP_015232858.1, 308 aa)
  (S)-malate + NAD(+) = oxaloacetate + NADH + H(+)
Not found in this genome: AcnB (COG1049), IcdM (COG2838), LeuB (COG0473), SucA (COG0567), AllD (COG2055)
